Pyrimidine salvage in Terribacillus goriensis MP602

Genome GCF_000725365.1 (Bacilli); 10 of 11 orthologous groups present.

- Cdd, Cytidine deaminase (COG0295; EC 3.5.4.5): GZ22_RS07890 (WP_038560842.1, 138 aa), GZ22_RS12025 (WP_174416616.1, 136 aa)
- SsnA, Cytosine deaminase (COG0402; EC 3.5.4.1): GZ22_RS12865 (WP_038563216.1, 422 aa)
- Upp, Uracil phosphoribosyltransferase (COG0035; EC 2.4.2.9): GZ22_RS14705 (WP_038564063.1, 209 aa)
- PyrR, Uracil phosphoribosyltransferase (COG2065; EC 2.4.2.9): GZ22_RS06205 (WP_038560005.1, 181 aa)
- Udk, Uridine kinase (COG0572; EC 2.7.1.48): GZ22_RS00050 (WP_038557546.1, 205 aa), GZ22_RS09295 (WP_038561536.1, 210 aa)
- DeoA, Thymidine phosphorylase (COG0213; EC 2.4.2.4): GZ22_RS08340 (WP_038561051.1, 433 aa)
- NrdB, Ribonucleotide reductase beta subunit (COG0208; EC 1.17.4.1): GZ22_RS12195 (WP_038562910.1, 345 aa)
- NrdA, Ribonucleotide reductase alpha subunit (COG0209; EC 1.17.4.1): GZ22_RS01625 (WP_038558079.1, 738 aa)
- Tdk, Thymidine kinase (COG1435; EC 2.7.1.21): GZ22_RS14645 (WP_038564038.1, 189 aa)
- URH1, Pyrimidine-specific ribonucleoside hydrolase (COG1957; EC 3.2.2.8): GZ22_RS00895 (WP_038557790.1, 308 aa), GZ22_RS14020 (WP_038563753.1, 310 aa)
Not found in this genome: Udp (COG2820)
